# Folate transport and metabolism - Planctomyces sp. SH-PL62
KEGG pathway plh04981
Organism: Planctomyces sp. SH-PL62 (Prokaryotes > Bacteria > Planctomycetota > Planctomyces)
Derived from the reference map by orthology, which does not show that the pathway is active here.
Class: Organismal Systems > Digestive system

## Genes
  VT85_04635: 5-formyltetrahydrofolate cyclo-ligase family protein [K01934; EC 6.3.3.2]
  dhfrIII (VT85_14260): Dihydrofolate reductase type 3 [K00287; EC 1.5.1.3]
  glyA (VT85_21275): Serine hydroxymethyltransferase [K00600; EC 2.1.2.1]
  thyA (VT85_14265): Thymidylate synthase [K00560; EC 2.1.1.45]
  metH (VT85_17085): Methionine synthase [K00548; EC 2.1.1.13]
  yitJ (VT85_17160): Bifunctional homocysteine S-methyltransferase/5,10-methylenetetrahydrofolate reductase [K00548; EC 2.1.1.13]
